Organism: Rattus norvegicus (translated from human by orthology)

Regulation collected from pathway and interaction resources:
- A6IH00 acts on [this gene product] [PhosphoSite, REACH, Sparser; PMID 28611593, 28696821, 29282133]
- Ulk1 activates [this gene product] [HINT, KEGG, PhosphoSite; PMID 27103069, 30669939]
- A6HC66 regulates transcription of [this gene product] [HTRIdb; PMID 19828020]
- Phosphorylation at Ser416 by Mtor [PhosphoSite]
- Phosphorylation at Ser491 by Ulk1 [PhosphoSite]
- Binding partners, no direction known: A6JFI0 [SPIKE; PMID 20562859]; C9orf72 [HINT, HuRI, IntAct; PMID 27103069, 30669939, 32303654, 32848248, 33961781, 34145292, 34297726, 27107012, 29950492, 32296183]

Target: Smcr8
Identifier: D3ZJR6